EMBL GEMs Aquimixticola soesokkakensis CECT 8620: Central Metabolism
Organism: Aquimixticola soesokkakensis CECT 8620
4 reactions and 9 genes.
The model file names no subsystems; reactions are grouped by the subsystem or pathway that their identifiers have in BiGG, VMH, KEGG or MetaCyc, so a group may be only a fragment of its pathway.

reaction | equation | compartment | EC | gene rule | PMID
G3PD: Glycerol-3-phosphate dehydrogenase (FAD) | FAD + Glycerol 3-phosphate → Dihydroxyacetone phosphate + FADH2 | cytosol | 1.1.99.5 | WP_085837670.1 | -
INS2D: Inositol 2-dehydrogenase | Myo-Inositol + NAD+ → H+ + NADH + 2-Inosose | cytosol | 1.1.1.18 | WP_085835572.1 or WP_085836616.1 or WP_085837642.1 | -
OCOAT1: 3-oxoacid CoA-transferase (Succinyl-CoA: acetoacetate) | Acetoacetate + Succinyl-CoA → Acetoacetyl-CoA + Succinate | cytosol | 2.8.3.5 | WP_085835806.1 or WP_085837094.1 or (WP_085835805.1 and WP_085837095.1) or (WP_085835806.1 and WP_085837094.1) or (WP_085837094.1 and WP_085837095.1) | -
PPDK: Pyruvate,phosphate dikinase. | ATP + Phosphate + Pyruvate → AMP + H+ + Phosphoenolpyruvate + Diphosphate | cytosol | 2.7.9.1 | WP_085835745.1 | -

Genes: WP_085837670.1, WP_085835572.1, WP_085836616.1, WP_085837642.1, WP_085835806.1, WP_085837094.1, WP_085835805.1, WP_085837095.1, WP_085835745.1